Organism: Arabidopsis thaliana
Source: PlantRegMap

Targets from ChIP-seq or literature (2):
AOX1A, MYB108

Regulon: MYB21 targets
Transcription factor gene: AT3G27810
